Organism: Actinomadura craniellae. Proteins placed by automatic annotation (unreviewed entries).

Sub-pathway: S-adenosyl-L-methionine from L-methionine
Step 1 of 1: methionine adenosyltransferase (EC 2.5.1.6). Genes: metK (DPM19_21435, A0A365H1V6)
  L-methionine + ATP + H2O = S-adenosyl-L-methionine + phosphate + diphosphate [RHEA:21080]

Pathway: S-adenosyl-L-methionine biosynthesis (amino-acid biosynthesis) in Actinomadura craniellae.
